Pathway: Arginine biosynthesis - Halopseudomonas aestusnigri
KEGG pathway haes00220
Organism: Halopseudomonas aestusnigri (Prokaryotes > Bacteria > other Gammaproteobacteria > Halopseudomonas)
Derived from the reference map by orthology, which does not show that the pathway is active here.
Class: Metabolism > Amino acid metabolism

[Arginine biosynthesis, ornithine => arginine (module M00844, complete in this genome)]
1) Carbamoyl phosphate + L-Ornithine => L-Citrulline. Carbamoyl phosphate + L-Ornithine <=> Orthophosphate + L-Citrulline (R01398, EC 2.1.3.3). Catalysed by ornithine carbamoyltransferase: argF (LO767_03830), argF (LO767_09620).
2) L-Citrulline + L-Aspartate => N-(L-Arginino)succinate. ATP + L-Citrulline + L-Aspartate <=> AMP + Diphosphate + N-(L-Arginino)succinate (R01954, EC 6.3.4.5). Catalysed by argininosuccinate synthase: LO767_07010.
3) N-(L-Arginino)succinate => L-Arginine + Fumarate. N-(L-Arginino)succinate <=> Fumarate + L-Arginine (R01086, EC 4.3.2.1). Catalysed by argininosuccinate lyase: argH (LO767_18320).

[Arginine biosynthesis, glutamate => acetylcitrulline => arginine (module M00845, partly present)]
1) L-Glutamate => N-Acetyl-L-glutamate. Acetyl-CoA + L-Glutamate <=> CoA + N-Acetyl-L-glutamate (R00259, EC 2.3.1.1). Catalysed by glutamate N-acetyltransferase / amino-acid N-acetyltransferase: argJ (LO767_02570); amino-acid N-acetyltransferase: argA (LO767_01665).
2) N-Acetyl-L-glutamate => N-Acetyl-L-glutamate 5-phosphate. ATP + N-Acetyl-L-glutamate <=> ADP + N-Acetyl-L-glutamate 5-phosphate (R02649, EC 2.7.2.8). Catalysed by acetylglutamate kinase: argB (LO767_15760).
3) N-Acetyl-L-glutamate 5-phosphate => N-Acetyl-L-glutamate 5-semialdehyde. N-Acetyl-L-glutamate 5-semialdehyde + Orthophosphate + NADP+ <=> N-Acetyl-L-glutamate 5-phosphate + NADPH + H+ (R03443, EC 1.2.1.38). Catalysed by N-acetyl-gamma-glutamyl-phosphate reductase: argC (LO767_14360).
4) N-Acetyl-L-glutamate 5-semialdehyde => N-Acetylornithine. Reaction R02283. No gene is listed for this step.
5) N-Acetylornithine + Carbamoyl phosphate => N-Acetyl-L-citrulline. Reaction R07245. No gene is listed for this step.
6) N-Acetyl-L-citrulline => L-Citrulline. N-Acetyl-L-citrulline + H2O <=> Acetate + L-Citrulline (R09107, EC 3.5.1.16). Catalysed by acetylornithine deacetylase: argE (LO767_01670).
7) L-Citrulline + L-Aspartate => N-(L-Arginino)succinate. Reaction R01954 (LO767_07010), as in step 2 of module M00844.
8) N-(L-Arginino)succinate => L-Arginine + Fumarate. Reaction R01086 (argH), as in step 3 of module M00844.

[Ornithine biosynthesis, glutamate => ornithine (module M00028, partly present)]
1) L-Glutamate => N-Acetyl-L-glutamate. Reaction R00259 (argJ, argA), as in step 1 of module M00845.
2) N-Acetyl-L-glutamate => N-Acetyl-L-glutamate 5-phosphate. Reaction R02649 (argB), as in step 2 of module M00845.
3) N-Acetyl-L-glutamate 5-phosphate => N-Acetyl-L-glutamate 5-semialdehyde. Reaction R03443 (argC), as in step 3 of module M00845.
4) N-Acetyl-L-glutamate 5-semialdehyde => N-Acetylornithine. Reaction R02283. No gene is listed for this step.
5) N-Acetylornithine => L-Ornithine. N-Acetylornithine + H2O <=> Acetate + L-Ornithine (R00669, EC 3.5.1.16). Catalysed by acetylornithine deacetylase: argE. Alternatively: N-Acetylornithine + L-Glutamate <=> L-Ornithine + N-Acetyl-L-glutamate (R02282, EC 2.3.1.35). Catalysed by glutamate N-acetyltransferase / amino-acid N-acetyltransferase: argJ.

[Ornithine-ammonia cycle (module M00978, partly present)]
1) Ammonia => L-Glutamine. ATP + L-Glutamate + Ammonia <=> ADP + Orthophosphate + L-Glutamine (R00253, EC 6.3.1.2). Catalysed by glutamine synthetase: LO767_14245, glnT (LO767_14275), glnA (LO767_15235), LO767_18275, LO767_18285.
2) L-Glutamine => Carbamoyl phosphate. 2 ATP + L-Glutamine + HCO3- + H2O <=> 2 ADP + Orthophosphate + L-Glutamate + Carbamoyl phosphate (R00575, EC 6.3.5.5). Catalysed by carbamoyl-phosphate synthase large subunit: carB (LO767_13575); carbamoyl-phosphate synthase small subunit: carA (LO767_13580).
3) Carbamoyl phosphate => L-Citrulline. Reaction R01398 (argF), as in step 1 of module M00844.
4) L-Citrulline => N-(L-Arginino)succinate. Reaction R01954 (LO767_07010), as in step 2 of module M00844.
5) N-(L-Arginino)succinate => L-Arginine. Reaction R01086 (argH), as in step 3 of module M00844.
6) L-Arginine => CO2 + Ammonia. Reaction R13308. No gene is listed for this step.

[Further reactions]
L-Glutamate <=> Ammonia. L-Glutamate + NAD+ + H2O <=> 2-Oxoglutarate + Ammonia + NADH + H+ (R00243, EC 1.4.1.2). Catalysed by glutamate dehydrogenase: LO767_08570.
Ammonia <=> Carbamoyl phosphate. ATP + Ammonia + HCO3- <=> ADP + Carbamoyl phosphate + H2O (R00150, EC 2.7.2.2). Catalysed by carbamate kinase: arcC (LO767_03835).
L-Glutamate <=> Ammonia. L-Glutamate + NADP+ + H2O <=> 2-Oxoglutarate + Ammonia + NADPH + H+ (R00248, EC 1.4.1.4). Catalysed by glutamate dehydrogenase (NADP+): gdhA (LO767_02870).
L-Arginine <=> L-Citrulline. L-Arginine + H2O <=> L-Citrulline + Ammonia (R00552, EC 3.5.3.6). Catalysed by arginine deiminase: LO767_03825.
L-Glutamine => Ammonia. L-Glutamine + H2O <=> L-Glutamate + Ammonia (R00256, EC 6.3.5.5). Catalysed by carbamoyl-phosphate synthase large subunit: carB; carbamoyl-phosphate synthase small subunit: carA.
Urea <=> Urea-1-carboxylate. ATP + Urea + HCO3- <=> ADP + Orthophosphate + Urea-1-carboxylate (R00774, EC 6.3.4.6). Catalysed by urea/guanidine carboxylase: uca (LO767_01880).
Urea-1-carboxylate => CO2. Urea-1-carboxylate + H2O <=> 2 CO2 + 2 Ammonia (R00005, EC 3.5.1.54). Catalysed by allophanate hydrolase: atzF (LO767_05130).
Urea => Ammonia + HCO3-. Urea + 2 H2O <=> HCO3- + 2 Ammonia (R13420, EC 3.5.1.5). Catalysed by urease subunit alpha: ureC (LO767_05645); urease subunit beta: LO767_05640; urease subunit gamma: ureA (LO767_05635).
2-Oxoglutarate => L-Glutamate. L-Alanine + 2-Oxoglutarate <=> Pyruvate + L-Glutamate (R00258, EC 2.6.1.2). Catalysed by alanine-synthesizing transaminase: LO767_09050.
2-Oxoglutarate => L-Glutamate. L-Aspartate + 2-Oxoglutarate <=> Oxaloacetate + L-Glutamate (R00355, EC 2.6.1.1). Catalysed by aspartate aminotransferase: LO767_12215.

[Modules complete in this genome]
Arginine biosynthesis, ornithine => arginine (M00844)
